# Protein homeostasis > ubiquitin-proteasome system > 26S proteasome > 20S core particle > assembly > PAC3-PAC4 assembly chaperone dimer > component PAC3

Organism: Cucumis sativus
Source: MapMan bin assignment (MapMan store resource 536)

Genes assigned to this bin (1):
- csav3_5g027340

Identifier: 19.2.5.1.3.2.1
Parent bin: Protein homeostasis > ubiquitin-proteasome system > 26S proteasome > 20S core particle > assembly > PAC3-PAC4 assembly chaperone dimer
